Sulfur relay system - Stomatobaculum sp. F0698
KEGG pathway stom04122
Organism: Stomatobaculum sp. F0698 (Prokaryotes > Bacteria > Clostridia > Stomatobaculum)
Derived from the reference map by orthology, which does not show that the pathway is active here.
Class: Genetic Information Processing > Folding, sorting and degradation

Ubiquitin and ubiquitin-like proteins (Ubls) are signalling messengers that control many cellular functions, such as cell proliferation, apoptosis, and DNA repair. It is suggested that Ub-protein modification evolved from prokaryotic sulfurtransfer systems. Molybdenum cofactor (Moco) and thiamin are sulfur-containing cofactors whose biosynthesis includes a key sulfur transfer step that uses unique sulfur carrier proteins, MoaD and ThiS. Ubiquitin, MoaD, and ThiS are all structurally related proteins whose C-termini are activated through adenylation by homologous E1-like enzymes. s2T biosynthesis may share similar chemistry with Moco and thiamin synthesis. In Saccharomyces cerevisiae, Urm1 and Uba4 function as part of a ubl protein conjugation system, though they have sequence homology to bacterial sulfur-transfer enzymes and the ability to function in sulfur transfer.

## Interactions and regulation (reference wiring, genes placed by orthology)
QU660_01725 [iscS]/QU660_08285 [iscS]/QU660_08740 [iscS] activates thiI.

## Genes
QU660_01725: cysteine desulfurase family protein [K04487; EC 2.8.1.7]
QU660_08285: cysteine desulfurase family protein [K04487; EC 2.8.1.7]
QU660_08740: cysteine desulfurase family protein [K04487; EC 2.8.1.7]
mnmA (QU660_08275): tRNA 2-thiouridine(34) synthase MnmA [K00566; EC 2.8.1.13]
thiI (QU660_01730): tRNA uracil 4-sulfurtransferase ThiI [K03151; EC 2.8.1.4]
